L-homocysteine biosynthesis in Janibacter melonis

Class: Amino-acid biosynthesis. Proteins placed by automatic annotation (unreviewed entries).

Sub-pathway: L-homocysteine from S-adenosyl-L-homocysteine
Step 1 of 1: adenosylhomocysteinase (EC 3.13.2.1). Genes: ahcY (AWH69_07065, A0A176QDN7)
  S-adenosyl-L-homocysteine + H2O = L-homocysteine + adenosine [RHEA:21708]
